FAD biosynthesis in Clostridium porci

Class: Cofactor biosynthesis. Proteins placed by automatic annotation (unreviewed entries).

Sub-pathway: FAD from FMN
Step 1 of 1: FAD synthase (EC 2.7.7.2); riboflavin kinase (EC 2.7.1.26). Genes: FYJ39_16805 (A0A7X2NNH3)
  FMN + ATP + H(+) = FAD + diphosphate [RHEA:17237]
  riboflavin + ATP = FMN + ADP + H(+) [RHEA:14357]
